One subsystem of EMBL GEMs Mycobacterium bohemicum DSM 44277, a genome-scale metabolic model of Mycobacterium bohemicum DSM 44277: 4 reactions and 1 gene.
The model file names no subsystems; reactions are grouped by the subsystem or pathway that their identifiers have in BiGG, VMH, KEGG or MetaCyc, so a group may be only a fragment of its pathway.

1. DCPDPS
   Farnesyl diphosphate + 7 Isopentenyl diphosphate => 7 Diphosphate + (E,E,E,E,E,E,E,Z,Z) Decaprenyl diphosphate  (cytosol)

2. UDPDPS2
   Isopentenyl diphosphate + (E,E,E,E,E,E,E,Z,Z) Decaprenyl diphosphate => Diphosphate + Undecaprenyl diphosphate  (cytosol)
   Genes: WP_085182919.1

3. Decaprenyl synthase, EC 2.5.1.91
   Farnesyl diphosphate + 7 Isopentenyl diphosphate => 7 Diphosphate + All trans Decaprenyl diphosphate  (cytosol)

4. Undecaprenyl-diphosphate synthase
   Isopentenyl diphosphate + All trans Decaprenyl diphosphate => Diphosphate + Undecaprenyl diphosphate  (cytosol)
   Genes: WP_085182919.1

Subsystem: Polyprenyl Metabolism